Arginine biosynthesis

Organism: Humulus lupulus
Source: Plant Reactome R-HLH-1119263; GO: obsolete L-arginine biosynthetic process via ornithine (GO:0042450)

Inferred computationally, by protein orthology, from the curated rice pathway; names of forms and residue numbers follow that pathway's proteins.

Parent pathway: Amino acid biosynthesis

Steps, following the curated links (steps without a link are placed after those that make their inputs):

(1) Synthesis of L-Ornithine catalyzed by deacetylase
Reaction: N-acetyl-L-ornithine + H2O => L-Orn + CH3COO-
Location: plastid stroma
Catalyst: Homologues of Acetylornithine deacetylase, acetylornithine deacetylase activity (EC 3.5.1.16)
Where:
  N-acetyl-L-ornithine = N(2)-acetyl-L-ornithine
  L-Orn = L-ornithinium(1+)
  CH3COO- = acetic acid
  Homologues of Acetylornithine deacetylase = any of HUMLU_hap_005145F.g1.t2, HUMLU_hap_000336F_008.g2.t1, HUMLU_hap_000336F_008.g1.t1
Leads to: step 2
Leads on, in another pathway, to: ornithine carbamoyltransferase (in Proline biosynthesis V (from arginine)); ornithine carbamoyltransferase (L-ornithine to L-citrulline) (in Citrulline biosynthesis)

(2) Conversion of L-Ornithine to L-citrulline
Reaction: L-Orn + CAP => L-Cit + Pi
Location: plastid stroma
Catalyst: HUMLU_hap_004035F_002.g1.t1, ornithine carbamoyltransferase activity (EC 2.1.3.3)
Where:
  CAP = carbamoyl phosphate
  L-Cit = L-citrulline zwitterion

(3) Conversion of NAcGlu to N-acetylglutamyl phosphate
Reaction: NAcGlu + ATP => N-acetylglutamyl-phosphate + ADP
Location: plastid stroma
Catalyst: HUMLU_hap_000041F_022.g1.t1, acetylglutamate kinase activity (EC 2.7.2.8)
Where:
  NAcGlu = N-acetyl-L-glutamic acid
  N-acetylglutamyl-phosphate = N-acetyl-L-gamma-glutamyl phosphate

(4) Synthesis of Arginine from L-argininosuccinate
Reaction: N-(L-Arginino)succinate => L-Arg + FUMA
Location: plastid stroma
Catalyst: HUMLU_hap_001596F_002.g1.t1, argininosuccinate lyase activity (EC 4.3.2.1)
Where:
  N-(L-Arginino)succinate = (N(omega)-L-arginino)succinate(1-)
  L-Arg = L-argininium(1+)
  FUMA = fumarate(1-)

Participating genes (6): HUMLU_hap_000041F_022.g1.t1, HUMLU_hap_000336F_008.g1.t1, HUMLU_hap_000336F_008.g2.t1, HUMLU_hap_001596F_002.g1.t1, HUMLU_hap_004035F_002.g1.t1, HUMLU_hap_005145F.g1.t2